Organism: Massilia antarctica P8398, genome GCF_015689335.1 (Betaproteobacteria); 17 of 23 orthologous groups of one pathway present.

- AroG1, 3-deoxy-D-arabino-heptulosonate 7-phosphate (DAHP) synthase (COG0722; EC 2.5.1.54): IV454_RS02685 (WP_054264733.1, 352 aa), IV454_RS14790 (WP_206092054.1, 353 aa), IV454_RS29040 (WP_206089113.1, 360 aa)
- AroB, 3-dehydroquinate synthetase (COG0337; EC 4.2.3.4): IV454_RS10670 (WP_282961417.1, 554 aa)
- AroQ, 3-dehydroquinate dehydratase (COG0757; EC 4.2.1.10): IV454_RS03205 (WP_206090271.1, 145 aa)
- AroE, Shikimate 5-dehydrogenase (COG0169; EC 1.1.1.25): IV454_RS03165 (WP_206090259.1, 275 aa)
- AroK, Shikimate kinase (COG0703; EC 2.7.1.71): IV454_RS10670 (WP_282961417.1, 554 aa)
- AroA, 5-enolpyruvylshikimate-3-phosphate synthase (COG0128; EC 2.5.1.19): IV454_RS16535 (WP_206092419.1, 444 aa)
- AroC, Chorismate synthase (COG0082; EC 4.2.3.5): IV454_RS22820 (WP_206087978.1, 364 aa)
- PheA, Chorismate mutase (COG1605; EC 5.4.99.5): IV454_RS16520 (WP_206092416.1, 356 aa)
- PheA2, Prephenate dehydratase (COG0077; EC 4.2.1.51): IV454_RS16520 (WP_206092416.1, 356 aa)
- TyrA, Prephenate dehydrogenase (COG0287; EC 1.3.1.12): IV454_RS16530 (WP_206092418.1, 301 aa)
- TrpE, Anthranilate/para-aminobenzoate synthases component I (COG0147): IV454_RS08295 (WP_206091084.1, 602 aa), IV454_RS12195 (WP_206091666.1, 498 aa)
- PabA, Anthranilate/para-aminobenzoate synthase component II (glutamine amidotransferase) (COG0512): IV454_RS12190 (WP_054266128.1, 187 aa)
- TrpD, Anthranilate phosphoribosyltransferase glycosyltransferase domain (COG0547; EC 2.4.2.18): IV454_RS02655 (WP_206090113.1, 329 aa), IV454_RS12185 (WP_054266127.1, 343 aa)
- TrpF, Phosphoribosylanthranilate isomerase (COG0135; EC 5.3.1.24): IV454_RS32055 (WP_206089582.1, 220 aa)
- TrpC, Indole-3-glycerol phosphate synthase (COG0134; EC 4.1.1.48): IV454_RS12175 (WP_054266125.1, 266 aa)
- TrpA, Tryptophan synthase alpha chain (COG0159; EC 4.2.1.20): IV454_RS32045 (WP_206089580.1, 265 aa)
- TrpB, Tryptophan synthase beta chain (COG0133; EC 4.2.1.20): IV454_RS32050 (WP_206089581.1, 415 aa)
Not found in this genome: AroGA (COG2876), AroG2 (COG3200), AroD (COG0710), AroK2 (COG1685), AroH (COG4401), TrpB2 (COG1350)

Pathway or system: Aromatic amino acid biosynthesis.
